Pyrimidine catabolism in Proteus vulgaris ATCC 49132
Subsystem of AGORA2 Proteus vulgaris ATCC 49132, a genome-scale metabolic model of Proteus vulgaris ATCC 49132, version 2.01. It holds 12 reactions and 9 genes.
Reactions are grouped by the subsystem they have in other AGORA2 strains.

- cytosine + H2O + H+ => Ammonium + uracil in the cytoplasm. Cytosine Deaminase (EC 3.5.4.1), encoded by Proteus_vulgaris_ATCC_49132__.RAST.CDS.2417.
- phosphate + Uridine <=> alpha-D-Ribose 1-phosphate + uracil in the cytoplasm. Pyrimidine-Nucleoside Phosphorylase (Uracil) (EC 2.4.2.2, 2.4.2.3), encoded by Proteus_vulgaris_ATCC_49132__.RAST.CDS.3616.
- dUTP + H2O => dUMP + H+ + Diphosphate in the cytoplasm. DUTP Diphosphatase (EC 3.6.1.-, 3.6.1.23, 3.6.1.9), encoded by Proteus_vulgaris_ATCC_49132__.RAST.CDS.687.
- dUMP + H2O => Deoxyuridine + phosphate in the cytoplasm. 5-Nucleotidase (dUMP) (EC 3.1.3.5, 3.1.3.89), encoded by Proteus_vulgaris_ATCC_49132__.RAST.CDS.3111 or Proteus_vulgaris_ATCC_49132__.RAST.CDS.1466 or Proteus_vulgaris_ATCC_49132__.RAST.CDS.306 or Proteus_vulgaris_ATCC_49132__.RAST.CDS.1515.
- 5-Methylcytosine + H2O + H+ => Ammonium + Thymine in the cytoplasm. 5-Methylcytosine aminohydrolase (EC 3.5.4.1), encoded by Proteus_vulgaris_ATCC_49132__.RAST.CDS.2417.
- phosphate + Thymidine <=> 2-Deoxy-D-ribose 1-phosphate + Thymine in the cytoplasm. Thymidine Phosphorylase (EC 2.4.2.2, 2.4.2.4), encoded by Proteus_vulgaris_ATCC_49132__.RAST.CDS.1211.
- H2O + UMP => phosphate + Uridine in the cytoplasm. 5-Nucleotidase (UMP) (EC 3.1.3.5), encoded by Proteus_vulgaris_ATCC_49132__.RAST.CDS.3111 or Proteus_vulgaris_ATCC_49132__.RAST.CDS.306 or Proteus_vulgaris_ATCC_49132__.RAST.CDS.1466.
- dCMP + H2O => Deoxycytidine + phosphate in the cytoplasm. 5-Nucleotidase (dCMP) (EC 3.1.3.5, 3.1.3.89), encoded by Proteus_vulgaris_ATCC_49132__.RAST.CDS.306 or Proteus_vulgaris_ATCC_49132__.RAST.CDS.1466 or Proteus_vulgaris_ATCC_49132__.RAST.CDS.3111.
- Deoxycytidine + H2O + H+ => Deoxyuridine + Ammonium in the cytoplasm. Deoxycytidine Deaminase (EC 3.5.4.5), encoded by Proteus_vulgaris_ATCC_49132__.RAST.CDS.3248.
- CMP + H2O => Cytidine + phosphate in the cytoplasm. 5-Nucleotidase (CMP) (EC 3.1.3.5, 3.1.3.91), encoded by Proteus_vulgaris_ATCC_49132__.RAST.CDS.1466 or Proteus_vulgaris_ATCC_49132__.RAST.CDS.306 or Proteus_vulgaris_ATCC_49132__.RAST.CDS.3111.
- Cytidine + H2O + H+ => Ammonium + Uridine in the cytoplasm. Cytidine Deaminase (EC 3.5.4.5), encoded by Proteus_vulgaris_ATCC_49132__.RAST.CDS.3248.
- dTMP + H2O => phosphate + Thymidine in the cytoplasm. 5-Nucleotidase (dTMP) (EC 3.1.3.35, 3.1.3.5, 3.1.3.89), encoded by Proteus_vulgaris_ATCC_49132__.RAST.CDS.3111 or Proteus_vulgaris_ATCC_49132__.RAST.CDS.306 or Proteus_vulgaris_ATCC_49132__.RAST.CDS.1466.

Genes: Proteus_vulgaris_ATCC_49132__.RAST.CDS.2417, Proteus_vulgaris_ATCC_49132__.RAST.CDS.3248, Proteus_vulgaris_ATCC_49132__.RAST.CDS.687, Proteus_vulgaris_ATCC_49132__.RAST.CDS.3111, Proteus_vulgaris_ATCC_49132__.RAST.CDS.1466, Proteus_vulgaris_ATCC_49132__.RAST.CDS.306, Proteus_vulgaris_ATCC_49132__.RAST.CDS.1515, Proteus_vulgaris_ATCC_49132__.RAST.CDS.3616, Proteus_vulgaris_ATCC_49132__.RAST.CDS.1211